Glutathione biosynthesis in Spirodela intermedia

Class: Sulfur metabolism. Proteins placed by automatic annotation (unreviewed entries).

Sub-pathway: glutathione from L-cysteine and L-glutamate
Step 1 of 2: glutamate--cysteine ligase (EC 6.3.2.2). Genes: SI7747_02002144 (A0A7I8K3G7)
  L-cysteine + L-glutamate + ATP = gamma-L-glutamyl-L-cysteine + ADP + phosphate + H(+) [RHEA:13285]
Step 2 of 2: glutathione synthase (EC 6.3.2.3). Genes: SI8410_07010723 (A0A7I8KQF7)
  gamma-L-glutamyl-L-cysteine + glycine + ATP = glutathione + ADP + phosphate + H(+) [RHEA:13557]
